One subsystem of AGORA2 Lactobacillus saerimneri 30a, a genome-scale metabolic model of Lactobacillus saerimneri 30a, version 2.01: 6 reactions and 3 genes.
Reactions are grouped by the subsystem they have in other AGORA2 strains.

1. 4-Hydroxy-L-threonine synthase, EC 4.2.3.1
   Water + O-Phospho-4-hydroxy-L-threonine -> 4-Hydroxy-L-threonine + hydrogenphosphate  (cytoplasm)
   Genes: D271_RS02610

2. Erythrose 4-phosphate dehydrogenase, EC 1.2.1.72
   D-Erythrose 4-phosphate + Water + Nicotinamide adenine dinucleotide <-> 4-Phospho-D-erythronate + 2 proton + Nicotinamide adenine dinucleotide - reduced  (cytoplasm)
   Genes: D271_RS03420

3. Pyridoxine biosynthesis glutamine amidotransferase, EC 2.4.2.-
   Glyceraldehyde 3-phosphate + L-glutamine + D-ribulose 5-phosphate(2-) -> L-glutamate + 3 Water + proton + hydrogenphosphate + Pyridoxal 5-phosphate  (cytoplasm)

4. Pyridoxamine Kinase, EC 2.7.1.35
   ATP + Pyridoxamine -> ADP + proton + Pyridoxamine 5-phosphate  (cytoplasm)
   Genes: D271_RS03955

5. Pyridoxal Kinase, EC 2.7.1.35
   ATP + Pyridoxal -> ADP + proton + Pyridoxal 5-phosphate  (cytoplasm)
   Genes: D271_RS03955

6. Pyridoxine Kinase, EC 2.7.1.35
   ATP + Pyridoxine -> ADP + proton + Pyridoxine 5-phosphate  (cytoplasm)
   Genes: D271_RS03955

Subsystem: Vitamin B6 metabolism